Organism: Galdieria sulphuraria
Source: MapMan bin assignment (Mercator4 X4, Ensembl Plants 39)

Genes assigned to this bin (1):
- Gasu_57500 (alpha-1,3/alpha-1,6-mannosyltransferase)

MapMan bin: Protein modification > N-linked glycosylation > dolichol-phosphate-linked oligosaccharide precursor assembly > ALG2 alpha-1,3/1,6-mannosyltransferase
Identifier: 18.1.4.4
Parent bin: Protein modification > N-linked glycosylation > dolichol-phosphate-linked oligosaccharide precursor assembly
